Photosynthesis > photophosphorylation > photosystem II > PS-II complex > oxygen-evolving center (OEC) extrinsic components > component OEC23/PsbP
Medicago truncatula, MapMan bin assignment (PLAZA 5.0)

Identifier: 1.1.1.2.2.2
Parent bin: Photosynthesis > photophosphorylation > photosystem II > PS-II complex > oxygen-evolving center (OEC) extrinsic components

Genes assigned to this bin (2):
- Medtr3g449930
- Medtr5g090410
